# Coenzyme metabolism > NAD/NADP biosynthesis > NAD kinase

Organism: Sorghum bicolor
Source: MapMan bin assignment (PLAZA 5.0)

Genes assigned to this bin (4):
- LOC8055550 (probable NADH kinase)
- LOC8074091 (probable NAD kinase 1)
- LOC8074305 (probable NAD kinase 2, chloroplastic)
- Sobic.009G123700

Identifier: 7.9.5
Parent bin: Coenzyme metabolism > NAD/NADP biosynthesis
